One subsystem of KBase model GCF_001305615.1, a genome-scale metabolic model of Actibacterium sp. EMB200-NS6: 7 reactions and 21 genes.
The model file names no subsystems; reactions are grouped by the subsystem or pathway that their identifiers have in BiGG, VMH, KEGG or MetaCyc, so a group may be only a fragment of its pathway.

1. Cadmium-translocating P-type ATPase, EC 3.6.3.3, 3.6.3.46, 3.A.3.-.-
   H2O [cytosol] + ATP [cytosol] + Cd2+ [cytosol] → ADP [cytosol] + Phosphate [cytosol] + H+ [cytosol] + Cd2+ [extracellular space]
   Genes: TQ29_RS18415 and TQ29_RS19825 and TQ29_RS04970 and TQ29_RS19980 and TQ29_RS13215 and TQ29_RS11230 and TQ29_RS14130 and TQ29_RS18440 and TQ29_RS19955 and TQ29_RS18355

2. phosphate-transporting ATPase, EC 3.6.3.27, 3.A.1.7.-, 7.3.2.1
   H2O [cytosol] + ATP [cytosol] + Phosphate [extracellular space] ⇌ ADP [cytosol] + 2 Phosphate [cytosol] + H+ [cytosol]
   Genes: TQ29_RS08755 and TQ29_RS08745 and TQ29_RS13935 and TQ29_RS08750 and TQ29_RS08740

3. zinc transport via ABC system, EC 3.A.1.15.-, 7.2.2.s
   H2O [cytosol] + ATP [cytosol] + Zn2+ [extracellular space] → ADP [cytosol] + Phosphate [cytosol] + Zn2+ [cytosol] + H+ [cytosol]
   Genes: TQ29_RS13575 and TQ29_RS13580 and TQ29_RS13590

4. sulfate-transporting ATPase, EC 3.6.3.25
   H2O [cytosol] + ATP [cytosol] + Sulfate [extracellular space] → ADP [cytosol] + Phosphate [cytosol] + Sulfate [cytosol] + H+ [cytosol]
   Genes: TQ29_RS16075 and TQ29_RS16080 and TQ29_RS16085

5. ATP phosphohydrolase (ferric-ion-transporting), EC 3.6.3.30, 7.2.2.e
   H2O [cytosol] + ATP [cytosol] + fe3 [extracellular space] → ADP [cytosol] + Phosphate [cytosol] + H+ [cytosol] + fe3 [cytosol]

6. Mercury (Hg+2) ABC transporter
   H2O [cytosol] + ATP [cytosol] + Hg2+ [cytosol] → ADP [cytosol] + Phosphate [cytosol] + H+ [cytosol] + Hg2+ [extracellular space]
   Genes: TQ29_RS18415 and TQ29_RS19825 and TQ29_RS04970 and TQ29_RS19980 and TQ29_RS13215 and TQ29_RS11230 and TQ29_RS14130 and TQ29_RS18440 and TQ29_RS19955 and TQ29_RS18355

7. thiosulfate transport via ABC system, EC 3.6.3.25, 7.3.2.d
   H2O [cytosol] + ATP [cytosol] + H2S2O3 [extracellular space] → ADP [cytosol] + Phosphate [cytosol] + H+ [cytosol] + H2S2O3 [cytosol]
   Genes: TQ29_RS16075

Subsystem: Inorganic Ion Transport and Metabolism